O-Antigen repeat unit biosynthesis - Sedimentisphaera salicampi
KEGG pathway pbp00542
Organism: Sedimentisphaera salicampi (Prokaryotes > Bacteria > Planctomycetota > Sedimentisphaera)
Projected from a reference pathway through KEGG orthologs, so not all of it need apply to this organism.
Class: Metabolism > Glycan biosynthesis and metabolism

[Genes]
- tagO (STSP1_01840): putative undecaprenyl-phosphate N-acetylglucosaminyl 1-phosphate transferase [K02851; EC 2.7.8.33, 2.7.8.35]
